Pathway: Pentose and glucuronate interconversions - Thermococcus pacificus
KEGG pathway tpaf00040
Organism: Thermococcus pacificus (Prokaryotes > Archaea > Methanobacteriota > Thermococcus)
Genes are placed on KEGG's reference pathway by orthology. The organism may not use every step.
Class: Metabolism > Carbohydrate metabolism

[Reactions]
- UDP-glucose <=> UDP-glucuronate. UDP-glucose + H2O + 2 NAD+ <=> UDP-glucuronate + 2 NADH + 2 H+ (R00286, EC 1.1.1.22). Catalysed by UDPglucose 6-dehydrogenase: A3L08_02310.
- D-Glucose 1-phosphate => UDP-glucose. UTP + D-Glucose 1-phosphate <=> Diphosphate + UDP-glucose (R00289, EC 2.7.7.9). Catalysed by UTP--glucose-1-phosphate uridylyltransferase: A3L08_02305.
- D-Ribulose 1-phosphate <=> Glycerone phosphate + Glycolaldehyde (R12696, EC 4.1.2.17). Catalysed by L-fuculose-phosphate aldolase: A3L08_01575.
